A KEGG organism pathway
Organism: Oceaniradius stylonematis (Prokaryotes > Bacteria > Alphaproteobacteria > Oceaniradius)
Projected from a reference pathway through KEGG orthologs, so not all of it need apply to this organism.

Reaction sequence 1 (genes listed for only part of it):
1. Pyruvate => (R)-2-Methylmalate. Reaction R07399. No gene is listed for this step.
2. (R)-2-Methylmalate <=> 2-Methylmaleate. (R)-2-Methylmalate <=> 2-Methylmaleate + H2O (R03896, EC 4.2.1.35). Catalysed by 3-isopropylmalate/(R)-2-methylmalate dehydratase large subunit: ABWH87_06595, leuC (ABWH87_17130); 3-isopropylmalate/(R)-2-methylmalate dehydratase small subunit: ABWH87_06600, leuD (ABWH87_17335).
3. 2-Methylmaleate <=> D-erythro-3-Methylmalate. 2-Methylmaleate + H2O <=> D-erythro-3-Methylmalate (R03898, EC 4.2.1.35). Catalysed by 3-isopropylmalate/(R)-2-methylmalate dehydratase large subunit: ABWH87_06595, leuC; 3-isopropylmalate/(R)-2-methylmalate dehydratase small subunit: ABWH87_06600, leuD.
4. D-erythro-3-Methylmalate <=> 2-Oxobutanoate. 2-Oxobutanoate + CO2 + NADH + H+ <=> D-erythro-3-Methylmalate + NAD+ (R00994, EC 1.1.1.85). Catalysed by 3-isopropylmalate dehydrogenase: leuB (ABWH87_17360).

Further reactions:
- Pyruvate => (S)-2-Acetolactate. (S)-2-Acetolactate + CO2 <=> 2 Pyruvate (R00226, EC 2.2.1.6). Catalysed by acetolactate synthase I/II/III large subunit: ABWH87_01750, ABWH87_11955; acetolactate synthase I/III small subunit: ilvN (ABWH87_11945).
- Itaconate <=> Itaconyl-CoA. ATP + Itaconate + CoA <=> ADP + Orthophosphate + Itaconyl-CoA (R02404, EC 6.2.1.5). Catalysed by succinyl-CoA synthetase alpha subunit: sucD (ABWH87_15880); succinyl-CoA synthetase beta subunit: sucC (ABWH87_15885).

The pathway described above: C5-Branched dibasic acid metabolism - Oceaniradius stylonematis
KEGG pathway ost00660
Class: Metabolism > Carbohydrate metabolism
